Pentose and glucuronate interconversions in Haliscomenobacter hydrossis DSM 1100
Subsystem of EMBL GEMs Haliscomenobacter hydrossis DSM 1100, a genome-scale metabolic model of Haliscomenobacter hydrossis DSM 1100. It holds 3 reactions and 3 genes.
The model file names no subsystems; reactions are grouped by the subsystem or pathway that their identifiers have in BiGG, VMH, KEGG or MetaCyc, so a group may be only a fragment of its pathway.

1. Alpha-N-arabinofuranosidase
   2 H2O + Alpha-L-Arabinan (3 subunits) → 3 L-Arabinose  (extracellular space)
   Genes: WP_013763633.1

2. Ribitol transport in via proton symporter
   H+ [extracellular space] + Ribitol [extracellular space] → H+ [cytosol] + Ribitol [cytosol]

3. Ribitol dehydrogenase, EC 1.1.1.56
   NAD+ + Ribitol ⇌ H+ + NADH + D-Ribulose  (cytosol)
   Genes: WP_013765796.1 or WP_013767694.1

Genes: WP_013763633.1, WP_013765796.1, WP_013767694.1